L-tryptophan degradation via kynurenine pathway in Cupriavidus plantarum

Class: Amino-acid degradation. Proteins placed by automatic annotation (unreviewed entries).

Sub-pathway: L-kynurenine from L-tryptophan
Step 1 of 2: tryptophan 2,3-dioxygenase (EC 1.13.11.11). Genes: kynA (C7419_1012122, A0A316FKR7)
  L-tryptophan + O2 = N-formyl-L-kynurenine [RHEA:24536]
Step 2 of 2: arylformamidase (EC 3.5.1.9). Genes: kynB (C7419_1012120, A0A316F346)
  N-formyl-L-kynurenine + H2O = L-kynurenine + formate + H(+) [RHEA:13009]
